Organism: Triticum turgidum
Source: MapMan bin assignment (PLAZA 5.0)

Genes assigned to this bin (2):
- TRITD4Av1G226030
- TRITD4Bv1G181480

MapMan bin: Protein biosynthesis > ribosome biogenesis > small ribosomal subunit (SSU) > SSU processome > pre-40S ribosomal subunit nuclear assembly > UtpB module > assembly factor (UTP12)
Identifier: 17.1.3.2.1.3.3
Parent bin: Protein biosynthesis > ribosome biogenesis > small ribosomal subunit (SSU) > SSU processome > pre-40S ribosomal subunit nuclear assembly > UtpB module
